Arginine and proline metabolism - Pseudomonas danubii JDS02PS016
KEGG pathway pdan00330
Organism: Pseudomonas danubii JDS02PS016
The steps and any description are KEGG's general ones. This genome's genes are matched to them by orthology.
Only part of this genome's gene assignments is listed here.
Class: Metabolism > Amino acid metabolism

[Proline degradation, proline => glutamate (module M00970, complete in this genome)]
Step 1: L-Proline => (S)-1-Pyrroline-5-carboxylate. L-Proline + Quinone <=> (S)-1-Pyrroline-5-carboxylate + Hydroquinone (R01253, EC 1.5.5.2). Catalysed by RHH-type transcriptional regulator, proline utilization regulon repressor / proline dehydrogenase / delta 1-pyrroline-5-carboxylate dehydrogenase: putA (PFZ56_08300).
Step 2: (S)-1-Pyrroline-5-carboxylate <=> L-Glutamate 5-semialdehyde. L-Glutamate 5-semialdehyde <=> (S)-1-Pyrroline-5-carboxylate + H2O (R03314). Non-enzymatic.
Step 3: L-Glutamate 5-semialdehyde => L-Glutamate. L-Glutamate 5-semialdehyde + NADP+ + H2O <=> L-Glutamate + NADPH + H+ (R13148, EC 1.2.1.88). Catalysed by RHH-type transcriptional regulator, proline utilization regulon repressor / proline dehydrogenase / delta 1-pyrroline-5-carboxylate dehydrogenase: putA.

[Further reactions]
- N2-Succinyl-L-arginine => N2-Succinyl-L-ornithine. N2-Succinyl-L-arginine + 2 H2O <=> N2-Succinyl-L-ornithine + CO2 + 2 Ammonia (R04189, EC 3.5.3.23). Catalysed by succinylarginine dihydrolase: astB (PFZ56_27765).
- N-Succinyl-L-glutamate 5-semialdehyde => N-Succinyl-L-glutamate. N-Succinyl-L-glutamate 5-semialdehyde + NAD+ + H2O <=> N-Succinyl-L-glutamate + NADH + H+ (R05049, EC 1.2.1.71). Catalysed by succinylglutamic semialdehyde dehydrogenase: astD (PFZ56_27770).
- L-Glutamate => L-Glutamyl 5-phosphate. ATP + L-Glutamate <=> ADP + L-Glutamyl 5-phosphate (R00239, EC 2.7.2.11). Catalysed by glutamate 5-kinase: proB (PFZ56_01130).
- N-Carbamoylputrescine => Putrescine. N-Carbamoylputrescine + H2O <=> Putrescine + CO2 + Ammonia (R01152, EC 3.5.1.53). Catalysed by N-carbamoylputrescine amidase: aguB (PFZ56_07400).
- Carboxyspermidine => Spermidine. Carboxyspermidine <=> Spermidine + CO2 (R09081, EC 4.1.1.96). Catalysed by carboxynorspermidine decarboxylase: PFZ56_23265.
- L-Glutamate 5-semialdehyde => L-Glutamate. L-Glutamate 5-semialdehyde + NAD+ + H2O <=> L-Glutamate + NADH + H+ (R00245, EC 1.2.1.88). Catalysed by RHH-type transcriptional regulator, proline utilization regulon repressor / proline dehydrogenase / delta 1-pyrroline-5-carboxylate dehydrogenase: putA.
- (S)-1-Pyrroline-5-carboxylate => L-Glutamate. (S)-1-Pyrroline-5-carboxylate + NAD+ + 2 H2O <=> L-Glutamate + NADH + H+ (R00707, EC 1.2.1.88). Catalysed by RHH-type transcriptional regulator, proline utilization regulon repressor / proline dehydrogenase / delta 1-pyrroline-5-carboxylate dehydrogenase: putA.
- L-4-Hydroxyglutamate semialdehyde => L-erythro-4-Hydroxyglutamate. L-erythro-4-Hydroxyglutamate + NADH + H+ <=> L-4-Hydroxyglutamate semialdehyde + NAD+ + H2O (R05051, EC 1.2.1.88). Catalysed by RHH-type transcriptional regulator, proline utilization regulon repressor / proline dehydrogenase / delta 1-pyrroline-5-carboxylate dehydrogenase: putA.
- L-1-Pyrroline-3-hydroxy-5-carboxylate => L-erythro-4-Hydroxyglutamate. L-1-Pyrroline-3-hydroxy-5-carboxylate + NAD+ + 2 H2O <=> L-erythro-4-Hydroxyglutamate + NADH + H+ (R04444, EC 1.2.1.88). Catalysed by RHH-type transcriptional regulator, proline utilization regulon repressor / proline dehydrogenase / delta 1-pyrroline-5-carboxylate dehydrogenase: putA.
- L-1-Pyrroline-3-hydroxy-5-carboxylate => L-erythro-4-Hydroxyglutamate. L-1-Pyrroline-3-hydroxy-5-carboxylate + NADP+ + 2 H2O <=> L-erythro-4-Hydroxyglutamate + NADPH + H+ (R04445, EC 1.2.1.88). Catalysed by RHH-type transcriptional regulator, proline utilization regulon repressor / proline dehydrogenase / delta 1-pyrroline-5-carboxylate dehydrogenase: putA.
- Carboxynorspermidine => Norspermidine. Carboxynorspermidine <=> Norspermidine + CO2 (R09082, EC 4.1.1.96). Catalysed by carboxynorspermidine decarboxylase: PFZ56_23265.

[Modules complete in this genome]
- Proline degradation, proline => glutamate (M00970)
